Oxidative phosphorylation in Paraburkholderia dinghuensis

Class: Energy metabolism. Proteins placed by automatic annotation (unreviewed entries).

Member: cytochrome-c oxidase (EC 7.1.1.9). Genes: ctaD (D1Y85_17225, A0A3N6MS41)
  4 Fe(II)-[cytochrome c] + O2 + 8 H(+)(in) = 4 Fe(III)-[cytochrome c] + 2 H2O + 4 H(+)(out) [RHEA:11436]
